AGORA2 Phocaeicola abscessus CCUG 55929, a genome-scale metabolic model of Phocaeicola abscessus CCUG 55929: subsystems with one or two reactions
Reactions are grouped by the subsystem they have in other AGORA2 strains.

1. inositol 2 dehydrogenase, EC 1.1.1.18
   myo-inositol + NAD+ → 2-Inosose + H+ + NADH  (cytoplasm)
   Genes: BN102_RS02490 or BN102_RS10150 or BN102_RS02125 or BN102_RS03095
2. 2-Inosose dehydratase, EC 4.2.1.44
   2-Inosose → D-2,3-Diketo 4-deoxy-epi-inositol + H2O  (cytoplasm)
   Genes: BN102_RS00455
Subsystem: Inositol phosphate metabolism

1. 4-Nitrophenyl phosphate phosphohydrolase, EC 3.1.3.1, 3.1.3.2, 3.1.3.41
   4-nitrophenyl phosphate(2-) + H2O → H+ + phosphate + 4-Hydroxynitrobenzene, p-Nitrophenol  (cytoplasm)
   Genes: BN102_RS05820 or BN102_RS03435
Subsystem: Aminobenzoate degradation

1. Alanyl Aminopeptidase (Cys-Gly), EC 3.4.11.1, 3.4.11.2, 3.4.11.23, 3.4.13.-, 3.4.13.18
   L-cysteinylglycine + H2O → L-cysteine + Glycine  (cytoplasm)
   Genes: map or map or BN102_RS08115 or BN102_RS06840
2. glutathione disulfide reductase, EC 1.8.1.7
   2 Reduced glutathione + NADP+ ⇌ Oxidized glutathione + H+ + NADPH  (cytoplasm)
Subsystem: Glutathione metabolism

1. 8-amino-7-oxononanoate synthase, EC 2.3.1.47
   L-alanine + H+ + Pimeloyl-CoA ⇌ 8-Amino-7-oxononanoate + CO2 + CoA  (cytoplasm)
   Genes: spt
Subsystem: Biotin metabolism

1. Butyrate kinase, reversible, EC 2.7.2.7
   ATP + Butyrate ⇌ ADP + Butanoyl phosphate  (cytoplasm)
   Genes: buk
2. Phosphate butyryltransferase (EC 2.3.1.19)
   Butanoyl-CoA + phosphate ⇌ Butanoyl phosphate + CoA  (cytoplasm)
   Genes: BN102_RS01175
Subsystem: Butanoate metabolism

1. 4-carboxymuconolactone decarboxylase, EC 4.1.1.44
   2-Carboxy-2,5-dihydro-5-oxofuran-2-acetate + H+ → 5-Oxo-4,5-dihydrofuran-2-acetate + CO2  (cytoplasm)
   Genes: BN102_RS02350
Subsystem: Benzoate degradation

1. Glucose-1-Phosphate Thymidylyltransferase, EC 2.7.7.24
   dTTP + D-Glucose 1-phosphate + H+ → dTDP-glucose(2-) + Diphosphate  (cytoplasm)
   Genes: BN102_RS09750 or rfbA
2. DTDPglucose 4, 6-Dehydratase, EC 4.2.1.46
   dTDP-glucose(2-) → dTDP-4-dehydro-6-deoxy-alpha-D-glucose(2-) + H2O  (cytoplasm)
   Genes: rfbB or BN102_RS00285 or BN102_RS09755
Subsystem: Nucleotide sugar metabolism

1. Glycolaldehyde dehydrogenase, EC 1.2.1.21
   glycolaldehyde + H2O + NAD+ ⇌ glycolate + 2 H+ + NADH  (cytoplasm)
   Genes: aldA
2. Phosphoglycolate Phosphatase, EC 3.1.3.18
   2-phosphonatoglycolate(3-) + H2O → glycolate + phosphate  (cytoplasm)
   Genes: BN102_RS06260 or BN102_RS05105
Subsystem: Glyoxylate and dicarboxylate metabolism

1. Glutamyl-tRNA synthetase, EC 6.1.1.17
   ATP + L-glutamate + tRNA (Glu) → AMP + L-Glutamyl-tRNA(Glu) + Diphosphate  (cytoplasm)
   Genes: gltX
Subsystem: tRNA Charging

1. GTP Cyclohydrolase I, EC 3.5.4.16
   GTP + H2O → 7,8-dihydroneopterin 3-triphosphate(4-) + Formate + H+  (cytoplasm)
   Genes: folE
Subsystem: Tetrahydrobiopterin metabolism

1. Carboxylic Acid Dissociation, EC 4.2.1.1
   CO2 + H2O ⇌ H+ + Bicarbonate  (cytoplasm)
Subsystem: Miscellaneous

1. Nitrogen:(NAD) oxidoreductase (N2O-forming), EC 1.7.2.4
   H+ + Nitrous oxide + NADH → H2O + Nitrogen + NAD+  (cytoplasm)
   Genes: nosZ
Subsystem: Nitrogen metabolism

1. Oxaloacetate Decarboxylase, EC 1.1.1.38, 1.1.1.40, 4.1.1.-, 4.1.1.3
   H+ + Oxaloacetate → CO2 + Pyruvate  (cytoplasm)
   Genes: BN102_RS02905
2. ATP:(R)-Glycerate 3-Phosphotransferase Ec:2.7.1.31
   ATP + D-glycerate → 3-Phospho-D-glycerate + ADP + H+  (cytoplasm)
   Genes: BN102_RS01130
Subsystem: Unassigned

1. Inorganic Diphosphatase, EC 3.6.1.1
   H2O + Diphosphate → H+ + 2 phosphate  (cytoplasm)
Subsystem: Oxidative phosphorylation

1. NADPH protein-disulfide oxidoreductase
   NADP+ + Protein dithiol ⇌ H+ + NADPH + Protein disulfide  (cytoplasm)
   Genes: BN102_RS03390
2. Peptide-methionine thioredoxin-disulfide S-oxidoreductase
   H2O + Peptide-L-methionine + Oxidized thioredoxin ⇌ Peptide-L-methionine (R)-S-oxide + Reduced thioredoxin  (cytoplasm)
   Genes: msrB
Subsystem: Others

1. Superoxide Dismutase, EC 1.15.1.1
   2 H+ + 2 superoxide → Hydrogen peroxide + O2  (cytoplasm)
   Genes: BN102_RS00445
2. hydrogen peroxide reductase (thioredoxin), EC 1.11.1.7
   Hydrogen peroxide + Reduced thioredoxin → 2 H2O + Oxidized thioredoxin  (cytoplasm)
   Genes: trxA or trxA
Subsystem: ROS detoxification

1. NAD(P) transhydrogenase, periplasmatic, EC 1.6.1.1
   2 H+ [periplasm] + NADH [cytoplasm] + NADP+ [cytoplasm] → 2 H+ [cytoplasm] + NAD+ [cytoplasm] + NADPH [cytoplasm]
Subsystem: Drug metabolism

1. Thioredoxin reductase (EC 1.8.1.9)
   H+ + NADPH + Oxidized thioredoxin ⇌ NADP+ + Reduced thioredoxin  (cytoplasm)
   Genes: trxB
Subsystem: Sulfur metabolism

1. Tryptophanase (L-tryptophan) irreversible
   H2O + L-tryptophan → Indole + Ammonium + Pyruvate  (cytoplasm)
   Genes: BN102_RS08610
Subsystem: Tryptophan metabolism